AMP biosynthesis via de novo pathway in Providencia heimbachae ATCC 35613

Class: Purine metabolism. Proteins placed by automatic annotation (unreviewed entries).

Sub-pathway: AMP from IMP
Step 1 of 2: adenylosuccinate synthase (EC 6.3.4.4). Genes: purA (M998_1847, A0A1B7JVF2)
  IMP + L-aspartate + GTP = N(6)-(1,2-dicarboxyethyl)-AMP + GDP + phosphate + 2 H(+) [RHEA:15753]
Step 2 of 2: adenylosuccinate lyase (EC 4.3.2.2). Genes: M998_3766 (A0A1B7JGA1)
  N(6)-(1,2-dicarboxyethyl)-AMP = fumarate + AMP [RHEA:16853]
  (2S)-2-[5-amino-1-(5-phospho-beta-D-ribosyl)imidazole-4-carboxamido]succinate = 5-amino-1-(5-phospho-beta-D-ribosyl)imidazole-4-carboxamide + fumarate [RHEA:23920]
